# Solute transport > carrier-mediated transport > APC superfamily > APC family > amino acid transporter (LAT)

Organism: Glycine max
Source: MapMan bin assignment (MapMan store resource 533)

Genes assigned to this bin (12):
glyma.08g272300 LOC100816567 glyma.05g088600 LOC100798938 glyma.10g283600 LOC100776817 LOC100810822 LOC100813355 LOC100801109 LOC100812773 LOC100801170 LOC100806830

Identifier: 24.2.3.5.1
Parent bin: Solute transport > carrier-mediated transport > APC superfamily > APC family
